CDP-diacylglycerol biosynthesis II in Chlorella ohadii
Subsystem of Chlorella Ohadii GEM (fayazsoleymani/c_ohadii_GEM), a genome-scale metabolic model of Chlorella ohadii. It holds 4 reactions and 8 genes.
The model file names no subsystems; reactions are grouped by the subsystem or pathway that their identifiers have in BiGG, VMH, KEGG or MetaCyc, so a group may be only a fragment of its pathway.

1. acyl-[acp]:1-acyl-sn-glycerol-3-phosphate 2-O-acyltransferase;lysophosphatidate acyltransferase;1-acyl-sn-gylcerol-3-phosphate acyl transferase;1-acylglycerol-3-phosphate acyltransferase, EC 2.3.1.51
   ACYL-ACP + ACYL-SN-GLYCEROL-3P → L-PHOSPHATIDATE + Acyl-carrier protein  (endoplasmicReticulum)
   Genes: KAI7838407.1

2. phosphatidate cytidylyltransferase;CTP:phosphatidate cytidyltransferase;CDP-diacylglycerol synthase, EC 2.7.7.41
   CTP [endoplasmicReticulum] + L-PHOSPHATIDATE [endoplasmicReticulum] + H+ [endoplasmicReticulum] → pmet_CDPDIGLYSYN-RXN [0]
   Genes: KAI7843445.1 or KAI7835882.1 or KAI7838586.1

3. glycerol-3-phosphate dehydrogenase_mitochondrion, EC 1.1.1.94
   H+ + NADH-P-OR-NOP + glycerone phosphate → NAD-P-OR-NOP + sn-glycerol 3-phosphate  (mitochondrion)
   Genes: KAI7838019.1 or KAI7837256.1

4. acyl-acp:sn-glycerol-3-phosphate 1-O-acyltransferase;glycerol 3-phosphate acyltransferase_chloroplast, EC 2.3.1.15
   ACYL-ACP + sn-glycerol 3-phosphate → Acyl-carrier protein + ACYL-SN-GLYCEROL-3P  (chloroplast)
   Genes: KAI7843474.1 or KAI7841453.1

Genes: KAI7843445.1, KAI7835882.1, KAI7838586.1, KAI7838407.1, KAI7838019.1, KAI7837256.1, KAI7843474.1, KAI7841453.1